A KEGG organism pathway
Organism: Christensenella minuta (Prokaryotes > Bacteria > Clostridia > Christensenella)
Projected from a reference pathway through KEGG orthologs, so not all of it need apply to this organism.

Reactions
  Dolichyl phosphate D-mannose + [Protein]-L-serine => (Man)1 (Ser/Thr)1. Dolichyl phosphate D-mannose + [Protein]-L-serine <=> Dolichyl phosphate + G13027 (R07620, EC 2.4.1.109). Catalysed by dolichyl-phosphate-mannose-protein mannosyltransferase: B1H56_03945.

The pathway described above: Mannose type O-glycan biosynthesis - Christensenella minuta
KEGG pathway cmiu00515
Class: Metabolism > Glycan biosynthesis and metabolism
